One subsystem of EMBL GEMs Haemophilus paracuniculus CCUG 43573, a genome-scale metabolic model of Haemophilus paracuniculus CCUG 43573: 3 reactions and 2 genes.
The model file names no subsystems; reactions are grouped by the subsystem or pathway that their identifiers have in BiGG, VMH, KEGG or MetaCyc, so a group may be only a fragment of its pathway.

reaction | equation | compartment | EC | gene rule | PMID
Glutamine synthetase | ATP + L-Glutamate + Ammonium => ADP + L-Glutamine + H+ + Phosphate | cytosol | 6.3.1.2 | WP_078237489.1 | -
Glutamate dehydrogenase  NAD | L-Glutamate + H2O + NAD+ => 2-Oxoglutarate + H+ + NADH + Ammonium | cytosol | 1.4.1.4 | WP_078236884.1 | -
Glutamate dehydrogenase (NADP) | L-Glutamate + H2O + NADP+ <=> 2-Oxoglutarate + H+ + NADPH + Ammonium | cytosol | 1.4.1.4 | WP_078236884.1 | -

Genes: WP_078237489.1, WP_078236884.1

Subsystem: Glutamate metabolism